A KEGG organism pathway
Organism: Brassica oleracea (wild cabbage) (Eukaryotes > Plants > Eudicots > Mustard family)
Projected from a reference pathway through KEGG orthologs, so not all of it need apply to this organism.

Genes:
106320430: uncharacterized protein LOC106320430 [K02209; EC 5.6.2.3]
106328536: DNA replication licensing factor MCM5 [K02209; EC 5.6.2.3]
106329116: DNA replication licensing factor MCM7 [K02210; EC 5.6.2.3]
106328279: DNA replication licensing factor MCM4 [K02212; EC 5.6.2.3]
106306352: DNA polymerase alpha catalytic subunit isoform X1 [K02320; EC 2.7.7.7]
106325870: DNA polymerase alpha catalytic subunit-like [K02320; EC 2.7.7.7]
106322948: DNA polymerase alpha subunit B [K02321]
106295016: DNA polymerase epsilon catalytic subunit A isoform X1 [K02324; EC 2.7.7.7]
106331643: DNA polymerase epsilon subunit 2 isoform X1 [K02325; EC 2.7.7.7]
106332033: DNA polymerase epsilon subunit 3-like [K02326; EC 2.7.7.7]
106342412: DNA polymerase epsilon subunit 3 [K02326; EC 2.7.7.7]
106335644: DNA polymerase delta catalytic subunit [K02327; EC 2.7.7.7]
106339396: DNA polymerase delta subunit 2 [K02328]
106295097: DNA polymerase I A [K02335; EC 2.7.7.7]
106295508: DNA polymerase I B [K02335; EC 2.7.7.7]
106300448: DNA replication licensing factor MCM2 [K02540; EC 5.6.2.3]
106307783: DNA replication licensing factor MCM2-like [K02540; EC 5.6.2.3]
106301242: DNA replication licensing factor MCM3 [K02541; EC 5.6.2.3]
106323056: DNA replication licensing factor MCM3-like [K02541; EC 5.6.2.3]
106301166: DNA replication licensing factor MCM6 [K02542; EC 5.6.2.3]
106298889: DNA primase small subunit [K02684; EC 2.7.7.102]
106339723: DNA primase small subunit-like [K02684; EC 2.7.7.102]
106324804: DNA primase large subunit [K02685]
106298435: DNA polymerase delta subunit 3 [K03504]
106343112: DNA polymerase delta subunit 4 [K03505]
106292944: chromatin accessibility complex protein 1 isoform X1 [K03506; EC 2.7.7.7]
106311433: DNA polymerase epsilon subunit 4-like [K03506; EC 2.7.7.7]
106301528: flap endonuclease 1 [K04799; EC 3.1.-.-]
106324491: flap endonuclease 1-like [K04799; EC 3.1.-.-]
106304380: LOW QUALITY PROTEIN: replication protein A 70 kDa DNA-binding subunit D [K07466]
106306133: replication protein A 70 kDa DNA-binding subunit A [K07466]
106306439: replication protein A 70 kDa DNA-binding subunit E [K07466]
106313709: replication protein A 70 kDa DNA-binding subunit D [K07466]
106327187: replication protein A 70 kDa DNA-binding subunit C isoform X1 [K07466]
106331731: replication protein A 70 kDa DNA-binding subunit B [K07466]
106326050: replication factor A3 [K10740]
106311994: DNA replication ATP-dependent helicase/nuclease DNA2 isoform X1 [K10742; EC 5.6.2.3, 3.1.-.-]
106339628: ribonuclease H2 subunit A [K10743; EC 3.1.26.4]
106339796: ribonuclease H2 subunit C [K10745]
106327509: replication factor C subunit 1 [K10754]
106295051: replication factor C subunit 4 [K10755]
106310955: replication factor C subunit 4-like isoform X1 [K10755]
106318763: replication factor C subunit 2 [K10755]
106299956: replication factor C subunit 5 [K10756]
106303639: replication factor C subunit 3-like [K10756]
106324668: replication factor C subunit 3 [K10756]
106324839: replication factor C subunit 5 [K10756]

This pathway is DNA replication - Brassica oleracea (wild cabbage).
KEGG pathway boe03030
Class: Genetic Information Processing > Replication and repair
